Organism: Thermodesulfovibrio yellowstonii DSM 11347, genome GCF_000020985.1 (Other_Bacteria); 9 of 18 orthologous groups of one pathway present.

- Pgi, Glucose-6-phosphate isomerase (COG0166; EC 5.3.1.9): THEYE_RS00745 (WP_012546494.1, 440 aa)
  alpha-D-glucose 6-phosphate = beta-D-fructose 6-phosphate
- PfkA, 6-phosphofructokinase, ATP- or PPi-dependent (COG0205; EC 2.7.1.11;EC 2.7.1.90): THEYE_RS09625 (WP_012546508.1, 411 aa)
  beta-D-fructose 6-phosphate + ATP = beta-D-fructose 1,6-bisphosphate + ADP + H(+); beta-D-fructose 6-phosphate + diphosphate = beta-D-fructose 1,6-bisphosphate + phosphate + H(+)
- Fba, Fructose bisphosphate aldolase, class II (COG0191; EC 4.1.2.13): THEYE_RS09610 (WP_012546190.1, 447 aa)
  beta-D-fructose 1,6-bisphosphate = D-glyceraldehyde 3-phosphate + dihydroxyacetone phosphate
- TpiA, Triosephosphate isomerase (COG0149; EC 5.3.1.1): THEYE_RS05665 (WP_012545593.1, 246 aa)
  D-glyceraldehyde 3-phosphate = dihydroxyacetone phosphate
- GapA, Glyceraldehyde-3-phosphate dehydrogenase (COG0057; EC 1.2.1.12): THEYE_RS01230 (WP_012546818.1, 334 aa), THEYE_RS05930 (WP_012546756.1, 408 aa)
  D-glyceraldehyde 3-phosphate + phosphate + NAD(+) = (2R)-3-phospho-glyceroyl phosphate + NADH + H(+)
- Pgk, 3-phosphoglycerate kinase (COG0126; EC 2.7.2.3): THEYE_RS01225 (WP_012545367.1, 404 aa)
  (2R)-3-phosphoglycerate + ATP = (2R)-3-phospho-glyceroyl phosphate + ADP
- ApgM, Phosphoglycerate mutase, BPG-independent, archaeal type (COG3635; EC 5.4.2.12): THEYE_RS06225 (WP_012546020.1, 400 aa), THEYE_RS08310 (WP_012545558.1, 403 aa)
  (2R)-2-phosphoglycerate = (2R)-3-phosphoglycerate
- Eno, Enolase (COG0148; EC 4.2.1.11): THEYE_RS04985 (WP_012546738.1, 426 aa)
  (2R)-2-phosphoglycerate = phosphoenolpyruvate + H2O
- PykF, Pyruvate kinase (COG0469; EC 2.7.1.40): THEYE_RS03375 (WP_012546708.1, 472 aa)
  pyruvate + ATP = phosphoenolpyruvate + ADP + H(+)
Not found in this genome: Glk (COG0837), Hxk (COG5026), OxdD (COG2140), RbsK (COG0524), Pfk2 (COG4809), Fba1 (COG3588), FbaB (COG1830), GpmA (COG0588), GpmI (COG0696)

Pathway or system: Glycolysis.
